Cytoskeleton organisation > microtubular network
Avicennia marina, MapMan bin assignment (PLAZA 5.0)

Identifier: 20.1
Parent bin: Cytoskeleton organisation
Child terms with annotated genes: Cytoskeleton organisation > microtubular network > alpha-beta-Tubulin heterodimer (23); Cytoskeleton organisation > microtubular network > microtubule Tubulin heterodimer formation (22); Cytoskeleton organisation > microtubular network > Kinesin microtubule-based motor protein activities (63); Cytoskeleton organisation > microtubular network > microtubule dynamics (36)

Cytoskeleton organisation > microtubular network > alpha-beta-Tubulin heterodimer (23):
MSTRG.10785, MSTRG.10857, MSTRG.12792, MSTRG.13274, MSTRG.14803, MSTRG.15478, MSTRG.16669, MSTRG.18018, MSTRG.1866, MSTRG.1877, MSTRG.19784, MSTRG.19929, MSTRG.20940, MSTRG.23946, MSTRG.24240, MSTRG.25251, MSTRG.26168, MSTRG.27114, MSTRG.3323, MSTRG.6327, MSTRG.7545, MSTRG.8460, MSTRG.86

Cytoskeleton organisation > microtubular network > microtubule Tubulin heterodimer formation (22):
- MSTRG.4986
- MSTRG.21308
- MSTRG.2973
- MSTRG.13268
- MSTRG.21311
- MSTRG.14577
- MSTRG.23256
- MSTRG.3111
- MSTRG.15652
- MSTRG.19916
- MSTRG.6155
- MSTRG.26263
- MSTRG.9184
- MSTRG.24066
- MSTRG.6923
- MSTRG.19660
- MSTRG.8186
- MSTRG.25114
- MSTRG.259
- MSTRG.13094
- MSTRG.10710
- MSTRG.4262

Cytoskeleton organisation > microtubular network > Kinesin microtubule-based motor protein activities (63):
- MSTRG.10099
- MSTRG.1017
- MSTRG.10287
- MSTRG.1061
- MSTRG.11068
- MSTRG.1181
- MSTRG.11983
- MSTRG.1225
- MSTRG.12951
- MSTRG.13013
- MSTRG.13793
- MSTRG.14411
- MSTRG.14506
- MSTRG.14999
- MSTRG.15336
- MSTRG.15690
- MSTRG.15767
- MSTRG.16838
- MSTRG.17203
- MSTRG.17395
- MSTRG.17848
- MSTRG.18131
- MSTRG.18612
- MSTRG.1864
- MSTRG.18801
- MSTRG.19083
- MSTRG.19272
- MSTRG.19852
- MSTRG.20041
- MSTRG.20054
- MSTRG.20132
- MSTRG.20758
- MSTRG.21658
- MSTRG.22677
- MSTRG.23286
- MSTRG.24174
- MSTRG.24349
- MSTRG.24429
- MSTRG.25073
- MSTRG.2607
- MSTRG.26499
- MSTRG.27105
- MSTRG.27676
- MSTRG.28000
- MSTRG.3653
- MSTRG.3908
- MSTRG.4146
- MSTRG.4273
- MSTRG.4518
- MSTRG.5104
- MSTRG.5128
- MSTRG.5129
- MSTRG.5420
- MSTRG.5423
- MSTRG.5691
- MSTRG.5859
- MSTRG.6373
- MSTRG.6496
- MSTRG.6886
- MSTRG.7018
- MSTRG.9150
- MSTRG.9270
- MSTRG.9459

Cytoskeleton organisation > microtubular network > microtubule dynamics (36):
MSTRG.10296, MSTRG.10417, MSTRG.11334, MSTRG.11618, MSTRG.13214, MSTRG.13452, MSTRG.13590, MSTRG.13857, MSTRG.1439, MSTRG.14429, MSTRG.14725, MSTRG.15159, MSTRG.15549, MSTRG.1723, MSTRG.1847, MSTRG.19330, MSTRG.22011, MSTRG.23031, MSTRG.23716, MSTRG.24573, MSTRG.24700, MSTRG.25380, MSTRG.26006, MSTRG.26585, MSTRG.26726,
MSTRG.2851, MSTRG.3599, MSTRG.4487, MSTRG.4544, MSTRG.5916, MSTRG.6908, MSTRG.7395, MSTRG.762, MSTRG.7739, MSTRG.7899, MSTRG.9923
